# Sesquiterpenoid and triterpenoid biosynthesis - Cynara cardunculus var. scolymus (artichoke)
KEGG pathway ccav00909
Organism: Cynara cardunculus var. scolymus (artichoke) (Eukaryotes > Plants > Eudicots > Daisy family)
Genes are placed on KEGG's reference pathway by orthology. The organism may not use every step.
Class: Metabolism > Metabolism of terpenoids and polyketides

Reactions:
- trans,trans-Farnesyl diphosphate => Presqualene diphosphate. 2 trans,trans-Farnesyl diphosphate <=> Diphosphate + Presqualene diphosphate (R00702, EC 2.5.1.21). Catalysed by farnesyl-diphosphate farnesyltransferase: 112525044, 112522476.
- Presqualene diphosphate => Squalene. Presqualene diphosphate + NADPH + H+ <=> Diphosphate + Squalene + NADP+ (R02872, EC 2.5.1.21). Catalysed by farnesyl-diphosphate farnesyltransferase: 112525044, 112522476.
- Squalene => (S)-2,3-Epoxysqualene. Squalene + Oxygen + [Reduced NADPH---hemoprotein reductase] <=> (S)-2,3-Epoxysqualene + [Oxidized NADPH---hemoprotein reductase] + H2O (R02874, EC 1.14.14.17). Catalysed by squalene monooxygenase: 112506522, 112506592, 112519150, 112516273, 112514431, 112516564.
- (S)-2,3-Epoxysqualene <=> Lupeol (R06466, EC 5.4.99.41). Catalysed by lupeol synthase: 112507013.
- (S)-2,3-Epoxysqualene <=> beta-Amyrin (R06469, EC 5.4.99.39). Catalysed by beta-amyrin synthase: 112527373, 112527442, 112528193.
- trans,trans-Farnesyl diphosphate => (-)-Germacrene D. trans,trans-Farnesyl diphosphate <=> (-)-Germacrene D + Diphosphate (R07648, EC 4.2.3.75). Catalysed by (-)-germacrene D synthase: 112504089, 112505103, 112505327, 112528199, 112517997, 112527555, 112527588, 112518419, 112527994, 112517783.
- (+)-Germacrene A => Germacra-1(10),4,11(13)-trien-12-ol. (+)-Germacrene A + [Reduced NADPH---hemoprotein reductase] + Oxygen <=> Germacra-1(10),4,11(13)-trien-12-ol + [Oxidized NADPH---hemoprotein reductase] + H2O (R09549, EC 1.14.14.95). Catalysed by germacrene A oxidase: 112515273, 112515606, 112515404.
- Germacra-1(10),4,11(13)-trien-12-ol => Germacrene A acid. Germacra-1(10),4,11(13)-trien-12-ol + 2 [Reduced NADPH---hemoprotein reductase] + 2 Oxygen <=> Germacrene A acid + 2 [Oxidized NADPH---hemoprotein reductase] + 3 H2O (R09548, EC 1.14.14.95). Catalysed by germacrene A oxidase: 112515273, 112515606, 112515404.
- Germacrene A acid => Costunolide. Germacrene A acid + [Reduced NADPH---hemoprotein reductase] + Oxygen <=> Costunolide + [Oxidized NADPH---hemoprotein reductase] + 2 H2O (R09575, EC 1.14.14.150). Catalysed by costunolide synthase: 112526537.
- trans,trans-Farnesyl diphosphate => Nerolidol. trans,trans-Farnesyl diphosphate + H2O <=> Nerolidol + Diphosphate (R08374, EC 4.2.3.48). Catalysed by (3S,6E)-nerolidol synthase: 112527948, 112527638.
- (2E,6E)-Farnesol => 2-trans,6-trans-Farnesal. (2E,6E)-Farnesol + NAD+ <=> 2-trans,6-trans-Farnesal + NADH + H+ (R10412, EC 1.1.1.354). Catalysed by NAD+-dependent farnesol dehydrogenase: 112511479.
